A KEGG organism pathway
Organism: Bradyrhizobium diazoefficiens USDA 110 (Prokaryotes > Bacteria > Alphaproteobacteria > Bradyrhizobium)
Genes are placed on KEGG's reference pathway by orthology. The organism may not use every step.

Reaction sequence 1
1. Sulfate <=> Adenylyl sulfate. ATP + Sulfate <=> Diphosphate + Adenylyl sulfate (R00529, EC 2.7.7.4). Catalysed by bifunctional enzyme CysN/CysC: nodQ (bll1475); sulfate adenylyltransferase subunit 2: cysD (bll1476).
2. Adenylyl sulfate => 3'-Phosphoadenylyl sulfate. ATP + Adenylyl sulfate <=> ADP + 3'-Phosphoadenylyl sulfate (R00509, EC 2.7.1.25). Catalysed by bifunctional enzyme CysN/CysC: nodQ.
3. 3'-Phosphoadenylyl sulfate => Sulfite. Thioredoxin + 3'-Phosphoadenylyl sulfate <=> Thioredoxin disulfide + Sulfite + Adenosine 3',5'-bisphosphate (R02021, EC 1.8.4.8). Catalysed by phosphoadenosine phosphosulfate reductase: cysH (blr1481).
4. Sulfite <=> Hydrogen sulfide. Hydrogen sulfide + 3 NADP+ + 3 H2O <=> Sulfite + 3 NADPH + 3 H+ (R00858, EC 1.8.1.2). Catalysed by sulfite reductase (NADPH) flavoprotein alpha-component: bll4570; sulfite reductase (NADPH) hemoprotein beta-component: blr1479.

Reaction sequence 2
1. L-Serine => O-Acetyl-L-serine. L-Serine + Acetyl-CoA <=> O-Acetyl-L-serine + CoA (R00586, EC 2.3.1.30). Catalysed by serine O-acetyltransferase: cysE (bll5586), cysE (blr2371), cysE (bll7158).
2. O-Acetyl-L-serine + Hydrogen sulfide => L-Cysteine. O-Acetyl-L-serine + Hydrogen sulfide <=> L-Cysteine + Acetate (R00897, EC 2.5.1.47). Catalysed by cysteine synthase: bll0236, cysK (bll4453), cysK (bll4682).

Reaction sequence 3 (genes listed for only part of it)
1. S,S-Dimethyl-beta-propiothetin => 3-(Methylthio)propanoate. Reaction R10333. No gene is listed for this step.
2. 3-(Methylthio)propanoate => 3-(Methylthio)propanoyl-CoA. ATP + 3-(Methylthio)propanoate + CoA <=> AMP + Diphosphate + 3-(Methylthio)propanoyl-CoA (R10820, EC 6.2.1.44). Catalysed by 3-(methylthio)propionyl---CoA ligase: bll3856, alkK (bll2619), blr4513.
3. 3-(Methylthio)propanoyl-CoA => 3-(Methylthio)acryloyl-CoA. 3-(Methylthio)propanoyl-CoA + Acceptor <=> 3-(Methylthio)acryloyl-CoA + Reduced acceptor (R11130, EC 1.3.99.41). Catalysed by 3-(methylsulfanyl)propanoyl-CoA dehydrogenase: mmgC (bll2657), acd (blr1158).
4. 3-(Methylthio)acryloyl-CoA => Methanethiol + Acetaldehyde. 3-(Methylthio)acryloyl-CoA + 2 H2O <=> Acetaldehyde + Methanethiol + CoA + CO2 (R10936, EC 4.2.1.155). Catalysed by (methylthio)acryloyl-CoA hydratase: fad (blr7844).

Further reactions
* Thiosulfate => Sulfate. Thiosulfate + 5 H2O + 8 Ferricytochrome c <=> 2 Sulfate + 8 Ferrocytochrome c + 10 H+ (R10151). Catalysed by L-cysteine S-thiosulfotransferase: bll2732, soxA (bll1011), soxA (blr3514); L-cysteine S-thiosulfotransferase: soxX (blr3511), soxX (bll1014); S-sulfosulfanyl-L-cysteine sulfohydrolase: soxB (bll1009), soxB (blr3515); sulfane dehydrogenase subunit SoxC: bll6121, soxC (blr3516); sulfur-oxidizing protein SoxY: blr6197, soxY (bll1013), soxY (blr3512), bll2734; sulfur-oxidizing protein SoxZ: soxZ (bll1012), bll2733, soxZ (blr3513); S-disulfanyl-L-cysteine oxidoreductase SoxD: soxD (blr3517), bll6120.
* Hydrogen sulfide => Sulfur. Hydrogen sulfide + 2 Ferricytochrome c <=> Sulfur + 2 Ferrocytochrome c + 2 H+ (R09499, EC 1.8.2.3). Catalysed by sulfide dehydrogenase [flavocytochrome c] flavoprotein chain: bll2735.
* 3'-Phosphoadenylyl sulfate => Adenylyl sulfate. 3'-Phosphoadenylyl sulfate + H2O <=> Adenylyl sulfate + Orthophosphate (R00508, EC 3.1.3.7). Catalysed by 3'(2'), 5'-bisphosphate nucleotidase: bll2190.
* Sulfite => Sulfate. Sulfite + H2O + 2 Ferricytochrome c <=> Sulfate + 2 Ferrocytochrome c + 2 H+ (R00528, EC 1.8.2.1). Catalysed by sulfite dehydrogenase (cytochrome) subunit B: blr7258; sulfite dehydrogenase (cytochrome) subunit A: blr7257.
* O-Succinyl-L-homoserine + Hydrogen sulfide => Succinate + L-Homocysteine. O-Succinyl-L-homoserine + Hydrogen sulfide <=> L-Homocysteine + Succinate (R01288, EC 2.5.1.-). Catalysed by O-succinylhomoserine sulfhydrylase: metZ (bll1105).
* Hydrogen sulfide => Polysulfide. n Hydrogen sulfide + n Quinone <=> Polysulfide + n Hydroquinone (R10152, EC 1.8.5.4). Catalysed by sulfide:quinone oxidoreductase: blr5774.
* Methanethiol => Hydrogen sulfide. Methanethiol + Oxygen + H2O <=> Hydrogen sulfide + Formaldehyde + Hydrogen peroxide (R01851, EC 1.8.3.4). Catalysed by methanethiol oxidase: bll7952.
* Methanethiol => Dimethyl sulfide. S-Adenosyl-L-methionine + Methanethiol <=> S-Adenosyl-L-homocysteine + Dimethyl sulfide (R11546, EC 2.1.1.334). Catalysed by methanethiol S-methyltransferase: blr5741, blr1218.
* Thiosulfate => Sulfite. Thiosulfate + Cyanide ion <=> Sulfite + Thiocyanate (R01931, EC 2.8.1.1). Catalysed by thiosulfate/3-mercaptopyruvate sulfurtransferase: bll6690, bll5736, blr2556.
* L-Homoserine => O-Succinyl-L-homoserine. Succinyl-CoA + L-Homoserine <=> CoA + O-Succinyl-L-homoserine (R01777, EC 2.3.1.46). Catalysed by homoserine O-acetyltransferase/O-succinyltransferase: metX (blr1399), bll7862, blr6677; homoserine O-succinyltransferase/O-acetyltransferase: bll0244.
* Alkanesulfonate => Sulfite. Alkanesulfonate + Reduced FMN + Oxygen <=> Aldehyde + FMN + Sulfite + H2O (R07210, EC 1.14.14.5). Catalysed by alkanesulfonate monooxygenase: ssuD (bll7010), bll2235, bll6451.
* Methanesulfonic acid => Sulfite. Methanesulfonic acid + Reduced FMN + Oxygen <=> FMN + Sulfite + H2O + Formaldehyde (R10206, EC 1.14.14.34, 1.14.14.5). Catalysed by alkanesulfonate monooxygenase: ssuD, bll2235, bll6451.

Other genes on the map
* blr1482: ABC transporter sulfate-binding protein [K23163]
* blr1483: sulfate ABC transporter permease protein [K02046]
* blr1484: sulfate ABC transporter permease protein [K02047]
* blr1485: sulfate ABC transporter ATP-binding protein [K02045; EC 7.3.2.3]
* bll7011: ABC transporter aliphatic-sulfonate-binding protein [K15553]
* bll6450: ORF_ID:bll6450; probable substrate-binding protein [K15553]
* ssuA (blr6456): ORF_ID:blr6456; probable aliphatic sulfonates binding protein [K15553]
* blr1233: ORF_ID:blr1233; putative sulfonate binding protein [K15553]
* blr0917: ABC transporter substrate-binding protein [K15553]
* bll0413: ABC transporter substrate-binding protein [K15553]
* bll6481: ABC transporter substrate-binding protein [K15553]
* bll6455: ABC transporter substrate-binding protein [K15553]
* bll0381: ABC transporter substrate-binding protein [K15553]
* bll3192: ABC transporter substrate-binding protein [K15553]
* bll7009: aliphatic sulfonate ABC transporter permease protein [K15554]
* blr0918: ABC transporter permease protein [K15554]
* bll0379: ABC transporter permease protein [K15554]
* bll6487: ABC transporter permease protein [K15554]
* bll6454: ABC transporter permease protein [K15554]
* bll0411: ABC transporter permease protein [K15554]
* bll3191: ABC transporter permease protein [K15554]
* bll7008: aliphatic sulfonate ABC transporter ATP-binding protein [K15555; EC 7.6.2.14]
* blr0919: ABC transporter ATP-binding protein [K15555; EC 7.6.2.14]
* bll3190: ABC transporter ATP-binding protein [K15555; EC 7.6.2.14]
* bll0380: ABC transporter ATP-binding protein [K15555; EC 7.6.2.14]
* bll6488: ABC transporter ATP-binding protein [K15555; EC 7.6.2.14]
* bll6453: ABC transporter ATP-binding protein [K15555; EC 7.6.2.14]
* bll0412: ABC transporter ATP-binding protein [K15555; EC 7.6.2.14]

The pathway described above: Sulfur metabolism - Bradyrhizobium diazoefficiens USDA 110
KEGG pathway bja00920
Class: Metabolism > Energy metabolism

Modules complete in this genome
* Cysteine biosynthesis, serine => cysteine (M00021)
* Assimilatory sulfate reduction, sulfate => H2S (M00176)
* Sulfur oxidation, SOX system, thiosulfate => sulfate (M00595)
